Generation of precursor metabolites and energy

Organism: Oryza meridionalis
Source: Plant Reactome R-OME-2961031; GO: generation of precursor metabolites and energy (GO:0006091)

Inferred computationally, by protein orthology, from the curated rice pathway; names of forms and residue numbers follow that pathway's proteins.

Part of: Metabolism and regulation
Sub-pathways:
- Mitochondrial pyruvate metabolism
- TCA cycle (plant)

Members (sub-pathways included) (18): OMERI01G02080, OMERI01G11020, OMERI01G12210, OMERI01G22480, OMERI01G40100, OMERI02G00990, OMERI02G08220, OMERI02G22280, OMERI02G24010, OMERI03G02880, OMERI03G14870, OMERI03G16950, OMERI06G14940, OMERI07G01250, OMERI07G13310, OMERI07G16490, OMERI08G01560, OMERI10G11610